Pathway: Chloroalkane and chloroalkene degradation - Methylobacterium indicum
KEGG pathway mind00625
Organism: Methylobacterium indicum (Prokaryotes > Bacteria > Alphaproteobacteria > Methylobacterium)
Derived from the reference map by orthology, which does not show that the pathway is active here.
Class: Metabolism > Xenobiotics biodegradation and metabolism

Reactions
* 2-Chloroethanol => Chloroacetaldehyde. 2-Chloroethanol + 2 Ferricytochrome c <=> Chloroacetaldehyde + 2 Ferrocytochrome c + 2 H+ (R05285, EC 1.1.2.8). Catalysed by alcohol dehydrogenase (cytochrome c): exaA (mvi_21350), mvi_08360, mvi_16330.
* Chloroacetaldehyde => Chloroacetic acid. Chloroacetaldehyde + NAD+ + H2O <=> Chloroacetic acid + NADH + H+ (R05286, EC 1.2.1.3). Catalysed by aldehyde dehydrogenase (NAD+): mvi_56690, mvi_37880, mvi_38060.
* Chloroacetic acid => Glycolate. Chloroacetic acid + H2O <=> Glycolate + Hydrochloric acid (R05287, EC 3.8.1.2, 3.8.1.3). Catalysed by 2-haloacid dehalogenase: mvi_50000, mvi_50640, mvi_09900; haloacetate dehalogenase: mvi_21560.
* 2-Chloroethanol => Chloroacetaldehyde. 2-Chloroethanol + 2 Ferricytochrome cL <=> Chloroacetaldehyde + 2 Ferrocytochrome cL + 2 H+ (R09128, EC 1.1.2.7). Catalysed by methanol dehydrogenase (cytochrome c) subunit 1: mxaF' (mvi_06780); methanol dehydrogenase (cytochrome c) subunit 2: mvi_06810.
* trans-3-Chloro-2-propene-1-ol => trans-3-Chloroallyl aldehyde. trans-3-Chloro-2-propene-1-ol + NAD+ <=> trans-3-Chloroallyl aldehyde + NADH + H+ (R05233, EC 1.1.1.1). Catalysed by alcohol dehydrogenase: mvi_54080, mvi_40110; S-(hydroxymethyl)glutathione dehydrogenase / alcohol dehydrogenase: adhC2 (mvi_53080).
* trans-3-Chloroallyl aldehyde => trans-3-Chloroacrylic acid. trans-3-Chloroallyl aldehyde + H2O <=> trans-3-Chloroacrylic acid + 2 H+ (R05237, EC 1.2.1.3). Catalysed by aldehyde dehydrogenase (NAD+): mvi_56690, mvi_37880, mvi_38060.
* cis-3-Chloro-2-propene-1-ol => cis-3-Chloroallyl aldehyde. cis-3-Chloro-2-propene-1-ol + NAD+ <=> cis-3-Chloroallyl aldehyde + NADH + H+ (R05234, EC 1.1.1.1). Catalysed by alcohol dehydrogenase: mvi_54080, mvi_40110; S-(hydroxymethyl)glutathione dehydrogenase / alcohol dehydrogenase: adhC2.
* cis-3-Chloroallyl aldehyde => cis-3-Chloroacrylic acid. cis-3-Chloroallyl aldehyde + H2O <=> cis-3-Chloroacrylic acid + 2 H+ (R05238, EC 1.2.1.3). Catalysed by aldehyde dehydrogenase (NAD+): mvi_56690, mvi_37880, mvi_38060.
